Pathway: Insulin secretion - Pteronotus mesoamericanus (Parnell's mustached bat)
KEGG pathway ppam04911
Organism: Pteronotus mesoamericanus (Parnell's mustached bat) (Eukaryotes > Animals > Mammals > Chiroptera)
Genes are placed on KEGG's reference pathway by orthology. The organism may not use every step.
Class: Organismal Systems > Endocrine system

## Interactions and regulation (reference wiring, genes placed by orthology)
ATP inhibits TRPM4 and ABCC8.
Calcium cation activates CAMK2D group (CAMK2D, CAMK2A, CAMK2B, CAMK2G).
GCG activates GLP1R.
GLP1R activates GNAS/129070597 [GNAS].
GNAS/129070597 [GNAS] activates ADCY1 group (ADCY1, ADCY2, ADCY3, ADCY4, ADCY5, ADCY6, ADCY7, ADCY8, ADCY9).
ADCY1 group activates 3',5'-Cyclic AMP.
3',5'-Cyclic AMP activates PRKACA/PRKACB and RAPGEF4.
PRKACA/PRKACB activates CREB1 group (CREB1, ATF2, ATF4, CREB3L4, CREB3L2, CREB3L3, CREB3, CREB3L1, CREB5, ATF6B), CACNA1C group (CACNA1C, CACNA1D, CACNA1F, CACNA1S), PDX1 and ITPR3.
PRKACA/PRKACB inhibits ABCC8.
PDX1 induces expression of INS.
CREB1 group induces expression of INS.
RAPGEF4 activates the complex of RIMS2 + PCLO and RYR2.
RAPGEF4 inhibits ABCC8.
The complex of RIMS2 + PCLO activates RAB3A.
GIP activates GPR119.
GPR119 activates GNAS/129070597 [GNAS].
ADCYAP1 activates ADCYAP1R1.
ADCYAP1R1 activates GNAS/129070597 [GNAS] and GNA11/129078244 [GNAQ].
GNA11/129078244 [GNAQ] activates PLCB2 group (PLCB2, PLCB3, PLCB4, PLCB1).
PLCB2 group activates D-myo-Inositol 1,4,5-trisphosphate and Diacylglycerol.
D-myo-Inositol 1,4,5-trisphosphate activates ITPR3.
Diacylglycerol activates PRKCA/PRKCB/PRKCG.
CCK activates CCKAR.
CCKAR activates GNA11/129078244 [GNAQ].
Acetylcholine activates CHRM3.
CHRM3 activates GNA11/129078244 [GNAQ].
Fatty acid activates FFAR1.
FFAR1 activates GNA11/129078244 [GNAQ].

## Genes
FXYD2 (129085923): sodium/potassium-transporting ATPase subunit gamma isoform X1 [K01538]
129062260: sodium/potassium-transporting ATPase subunit alpha-2 isoform X1 [K01539; EC 7.2.2.13]
129062319: sodium/potassium-transporting ATPase subunit alpha-4 isoform X1 [K01539; EC 7.2.2.13]
ATP1A1 (129063843): sodium/potassium-transporting ATPase subunit alpha-1 [K01539; EC 7.2.2.13]
ATP1A3 (129075409): sodium/potassium-transporting ATPase subunit alpha-3 [K01539; EC 7.2.2.13]
ATP1B4 (129065423): protein ATP1B4 isoform X1 [K01540]
ATP1B2 (129072291): sodium/potassium-transporting ATPase subunit beta-2 [K01540]
ATP1B1 (129082056): sodium/potassium-transporting ATPase subunit beta-1 [K01540]
ATP1B3 (129087864): sodium/potassium-transporting ATPase subunit beta-3 [K01540]
PRKCA (129070225): protein kinase C alpha type [K02677; EC 2.7.11.13]
CHRM3 (129079421): muscarinic acetylcholine receptor M3 [K04131]
CCKAR (129077699): cholecystokinin receptor type A [K04194]
FFAR1 (129083083): free fatty acid receptor 1 [K04325]
PRKACA (129061554): cAMP-dependent protein kinase catalytic subunit alpha [K04345; EC 2.7.11.11]
PRKACB (129065641): cAMP-dependent protein kinase catalytic subunit beta isoform X1 [K04345; EC 2.7.11.11]
RAPGEF4 (129061838): Rap guanine nucleotide exchange factor 4 [K04351]
ATF4 (129077836): cyclic AMP-dependent transcription factor ATF-4 [K04374]
ATF2 (129061773): cyclic AMP-dependent transcription factor ATF-2 [K04450]
CAMK2D (129062638): calcium/calmodulin-dependent protein kinase type II subunit delta isoform X1 [K04515; EC 2.7.11.17]
CAMK2A (129066548): calcium/calmodulin-dependent protein kinase type II subunit alpha isoform X1 [K04515; EC 2.7.11.17]
CAMK2B (129068934): calcium/calmodulin-dependent protein kinase type II subunit beta isoform X1 [K04515; EC 2.7.11.17]
CAMK2G (129069869): calcium/calmodulin-dependent protein kinase type II subunit gamma isoform X1 [K04515; EC 2.7.11.17]
INS (129068502): insulin [K04526]
STX1A (129083421): syntaxin-1A [K04560]
GLP1R (129067020): glucagon-like peptide 1 receptor [K04581]
ADCYAP1R1 (129068835): pituitary adenylate cyclase-activating polypeptide type I receptor isoform X1 [K04587]
GNAS (129070595): guanine nucleotide-binding protein G(s) subunit alpha isoforms XLas isoform X1 [K04632]
129070597: neuroendocrine secretory protein 55-like [K04632]
129078244: guanine nucleotide-binding protein G(q) subunit alpha [K04634]
GNA11 (129074308): guanine nucleotide-binding protein subunit alpha-11 [K04635]
CACNA1C (129073529): voltage-dependent L-type calcium channel subunit alpha-1C [K04850]
CACNA1D (129088299): voltage-dependent L-type calcium channel subunit alpha-1D isoform X1 [K04851]
CACNA1F (129065030): LOW QUALITY PROTEIN: voltage-dependent L-type calcium channel subunit alpha-1F [K04853]
CACNA1S (129072943): voltage-dependent L-type calcium channel subunit alpha-1S [K04857]
KCNMA1 (129069848): potassium large conductance calcium-activated channel subfamily M alpha member 1 [K04936]
KCNMB1 (129066487): potassium large conductance calcium-activated channel subfamily M beta member 1 [K04937]
KCNMB2 (129073426): potassium large conductance calcium-activated channel subfamily M beta member 2 [K04938]
KCNMB3 (129076601): potassium large conductance calcium-activated channel subfamily M beta member 3 [K04939]
KCNMB4 (129076058): potassium large conductance calcium-activated channel subfamily M beta member 4 [K04941]
KCNN1 (129074841): small conductance calcium-activated potassium channel protein 1 isoform X1 [K04942]
KCNN2 (129083902): small conductance calcium-activated potassium channel protein 2 isoform X1 [K04943]
KCNN3 (129062195): small conductance calcium-activated potassium channel protein 3 isoform X1 [K04944]
KCNN4 (129082727): intermediate conductance calcium-activated potassium channel protein 4 [K04945]
ITPR3 (129067386): inositol 1,4,5-trisphosphate receptor type 3 [K04960]
RYR2 (129079449): ryanodine receptor 2 [K04962]
TRPM4 (129082911): transient receptor potential cation channel subfamily M member 4 [K04979]
KCNJ11 (129080529): ATP-sensitive inward rectifier potassium channel 11 [K05004]
ABCC8 (129080528): ATP-binding cassette sub-family C member 8 isoform X1 [K05032]
CCK (129087611): cholecystokinin [K05226]
GIP (129080123): gastric inhibitory polypeptide [K05258]
GCG (129061679): pro-glucagon [K05259]
ADCYAP1 (129078849): pituitary adenylate cyclase-activating polypeptide [K05262]
PLCB2 (129064066): 1-phosphatidylinositol 4,5-bisphosphate phosphodiesterase beta-2 [K05858; EC 3.1.4.11]
PLCB3 (129068613): 1-phosphatidylinositol 4,5-bisphosphate phosphodiesterase beta-3 [K05858; EC 3.1.4.11]
PLCB4 (129070855): 1-phosphatidylinositol 4,5-bisphosphate phosphodiesterase beta-4 isoform X1 [K05858; EC 3.1.4.11]
PLCB1 (129070857): 1-phosphatidylinositol 4,5-bisphosphate phosphodiesterase beta-1 isoform X1 [K05858; EC 3.1.4.11]
CREB1 (129080390): cyclic AMP-responsive element-binding protein 1 isoform X1 [K05870]
SLC2A1 (129069366): solute carrier family 2, facilitated glucose transporter member 1 isoform X1 [K07299]
SLC2A2 (129076313): solute carrier family 2, facilitated glucose transporter member 2 [K07593]
PDX1 (129073413): insulin promoter factor 1 [K07594]
RAB3A (129074971): ras-related protein Rab-3A [K07882]
ADCY1 (129068928): adenylate cyclase type 1 [K08041; EC 4.6.1.1]
ADCY2 (129074539): adenylate cyclase type 2 isoform X1 [K08042; EC 4.6.1.1]
ADCY3 (129067273): adenylate cyclase type 3 [K08043; EC 4.6.1.1]
ADCY4 (129074168): adenylate cyclase type 4 [K08044; EC 4.6.1.1]
ADCY5 (129071827): adenylate cyclase type 5 [K08045; EC 4.6.1.1]
ADCY6 (129084881): adenylate cyclase type 6 [K08046; EC 4.6.1.1]
ADCY7 (129068161): adenylate cyclase type 7 [K08047; EC 4.6.1.1]
ADCY8 (129084082): adenylate cyclase type 8 [K08048; EC 4.6.1.1]
ADCY9 (129083643): adenylate cyclase type 9 [K08049; EC 4.6.1.1]
GPR119 (129073302): glucose-dependent insulinotropic receptor [K08424]
CREB5 (129063111): cyclic AMP-responsive element-binding protein 5 [K09047]
CREB3L4 (129062388): LOW QUALITY PROTEIN: cyclic AMP-responsive element-binding protein 3-like protein 4 [K09048]
CREB3L2 (129062851): cyclic AMP-responsive element-binding protein 3-like protein 2 isoform X1 [K09048]
CREB3L3 (129078156): cyclic AMP-responsive element-binding protein 3-like protein 3 isoform X1 [K09048]
CREB3 (129079431): cyclic AMP-responsive element-binding protein 3 isoform X1 [K09048]
CREB3L1 (129081516): cyclic AMP-responsive element-binding protein 3-like protein 1 [K09048]
ATF6B (129067339): cyclic AMP-dependent transcription factor ATF-6 beta isoform X1 [K09049]
GCK (129068867): hexokinase-4 [K12407; EC 2.7.1.2]
VAMP2 (129072281): vesicle-associated membrane protein 2 [K13504]
RIMS2 (129084263): regulating synaptic membrane exocytosis protein 2 [K15297]
PCLO (129063332): protein piccolo [K16882]
SNAP25 (129070863): synaptosomal-associated protein 25 [K18211]
PRKCB (129076731): protein kinase C beta type isoform X1 [K19662; EC 2.7.11.13]
PRKCG (129081586): protein kinase C gamma type isoform X1 [K19663; EC 2.7.11.13]
